L-arginine biosynthesis in Orbilia oligospora ATCC 24927

Class: Amino-acid biosynthesis. Proteins placed by automatic annotation (unreviewed entries).

Sub-pathway: L-arginine from L-ornithine and carbamoyl phosphate
Step 3 of 3: argininosuccinate lyase (EC 4.3.2.1). Genes: AOL_s00117g52 (G1XM05), AOL_s00215g119 (G1XTJ0)
  2-(N(omega)-L-arginino)succinate = fumarate + L-arginine [RHEA:24020]

Sub-pathway: N(2)-acetyl-L-ornithine from L-glutamate
Step 1 of 4: amino-acid N-acetyltransferase (EC 2.3.1.1). Genes: AOL_s00215g518 (G1XT20)
  L-glutamate + acetyl-CoA = N-acetyl-L-glutamate + CoA + H(+) [RHEA:24292]
Step 1 of 4: amino-acid N-acetyltransferase (EC 2.3.1.1); glutamate N-acetyltransferase (EC 2.3.1.35). Genes: AOL_s00215g689 (G1XUN1)
  L-glutamate + acetyl-CoA = N-acetyl-L-glutamate + CoA + H(+) [RHEA:24292]
  N(2)-acetyl-L-ornithine + L-glutamate = N-acetyl-L-glutamate + L-ornithine [RHEA:15349]

Not placed at a step:
Other members. Genes: AOL_s00076g641 (G1XAI3), AOL_s00081g335 (G1XG42), AOL_s00083g285 (G1XH04)
